Phosphodiesterases in neuronal function
Pan troglodytes pathway, WikiPathways WP4222
This pathway was inferred from Homo sapiens pathway WP4222.gpml (WP4222_r132625) with a 95.0% conversion rate.
Classified as: glutamate signaling pathway; Alzheimer's disease; dopamine signaling pathway; neuron; Gilles de la Tourette syndrome; obsessive-compulsive disorder; Huntington's disease; Parkinson's disease; neuron-to-neuron signaling pathways; attention deficit hyperactivity disorder; schizophrenia

Phosphodiesterases are enzymes which break phosphodiester bonds and play an importan role in signaling pathways, especially in second messenger pathways which involve cyclic AMP or GMP.

Phosphodiesterases are enzymes which break phosphodiester bonds and play an importan role in signaling pathways, especially in second messenger pathways which involve cyclic AMP or GMP.

How the pathway is wired:
- (Calcium, CAMK2A) stimulates ADCY1
- L-Glutamate leads to L-Glutamate
- L-Glutamate binds GRIN2A:GRIN2B:GRIN2C:GRIN2D:GRIN1 complex
- GRIN2A:GRIN2B:GRIN2C:GRIN2D:GRIN1 complex stimulates Calcium
- Cilostazol inhibits (PDE3A, PDE3B) (PMID 9416770)
- Dopamine binds DRD2
- Rolipram inhibits PDE4D
- Caffeine inhibits PDE (PMID 4331040)
- Sildenafil inhibits PDE5A (PMID 18474859)
- (GTP, [Sildenafil treatment], Cyclic GMP, PDE5A, GMP, Sildenafil, GUCY1A2, GUCY1B1, GUCY1A1, GUCY1B2) binds PRKG1
- GTP is converted to Cyclic GMP (catalysed by (GUCY1A2, GUCY1B1, GUCY1A1, GUCY1B2))
- Cyclic GMP is converted to GMP (catalysed by PDE5A; PMID 9714779)
- L-Glutamate leads to L-Glutamate (modified by L-Glutamate; stimulated by PRKG1, PRKACA)
- L-Glutamate binds GRIN1:GRIN2D:GRIN2C:GRIN2A:GRIN2B complex
- GRIN1:GRIN2D:GRIN2C:GRIN2A:GRIN2B complex stimulates (ADCY2, ADCY1)
- ADORA2A stimulates (ADCY2, ADCY1)
- NOS1 stimulates Nitric oxide
- Nitric oxide stimulates (GUCY1A2, GUCY1B1, GUCY1A1, GUCY1B2)
- Legend release of neurotransmitters into synaptic gap binding stimulation inhibition mainly responsible stimulates Legend release of neurotransmitters into synaptic gap binding stimulation inhibition mainly responsible
- Legend release of neurotransmitters into synaptic gap binding stimulation inhibition mainly responsible binds Legend release of neurotransmitters into synaptic gap binding stimulation inhibition mainly responsible
- Legend release of neurotransmitters into synaptic gap binding stimulation inhibition mainly responsible inhibits Legend release of neurotransmitters into synaptic gap binding stimulation inhibition mainly responsible
- Legend release of neurotransmitters into synaptic gap binding stimulation inhibition mainly responsible leads to Legend release of neurotransmitters into synaptic gap binding stimulation inhibition mainly responsible
- AMP is converted to Cyclic AMP (catalysed by ADCY2)
- AMP binds PRKACA
- Cyclic AMP is converted to AMP (catalysed by PDE1B, PDE4D)
- Cyclic AMP stimulates PPP1R1B
- PPP1R1B stimulates GRIA1
- PRKACA stimulates CREB1 [nucleus]
- DRD1 stimulates CAMK2A (PMID 26590421)
- Dopamine binds DRD1
- Dopamine leads to Dopamine
- Dopamine leads to Dopamine (stimulated by PRKACA)
- DRD1 stimulates (ADCY2, ADCY1)
- DRD2 inhibits (ADCY2, ADCY1)
- PRKACA stimulates Dopamine
- Cyclic AMP stimulates PRKACA
- Cyclic AMP is converted to AMP (catalysed by (ADCY2, ADCY1))
- AMP is converted to Cyclic AMP (catalysed by PDE4D)
- AMP is converted to Cyclic AMP (catalysed by (ADCY2, ADCY1))
- Cyclic AMP is converted to AMP (catalysed by PDE10A, PDE4D)
- Cyclic AMP binds PRKACA
- PRKACA stimulates PPP1R1B
- AMP is converted to Cyclic AMP (catalysed by ADCY1)
- Cyclic AMP is converted to AMP (catalysed by PDE10A, PDE1B)
- GMP is converted to Cyclic GMP (catalysed by (GUCY1A2, GUCY1B1, GUCY1A1, GUCY1B2))
- Cyclic GMP is converted to GMP (catalysed by PDE1B, PDE10A)
- Cyclic GMP binds PRKG1
- PRKG1 stimulates CREB1 [nucleus]
- Cyclic GMP is converted to GMP (catalysed by PDE10A, PDE1B)

Also drawn, without a connecting line: DRD1; DRD2; PDE1A; GRIA1; PDE1B; PDE1C; ADORA2A; PDE2A; PDE3A; PDE3B; GUCY1A2; PDE4A; GUCY1A1; PDE4B; GUCY1B2; PDE4C; GUCY1B1; PDE4D; PDE5A; PDE6A; ADCY1; PDE6B (LOC461041); ADCY2; PDE6C; ADCY3; PDE6D; ADCY4; PDE6G; ADCY5; PDE6H; ADCY6; PDE7A; ADCY7; PDE7B; ADCY8; PDE8A; ADCY9; PDE8B; ADCY10; PDE9A; PDE10A; PDE11A; CHRNA7; PDE12

Members (54): GRIN2A, GRIN2B, GRIN2C, PDE1C, PDE4C, PDE3A, NOS1, PDE8B, ADCY3, ADCY1, PDE12, CREB1, PDE3B, ADCY4, DRD1, PDE6C, ADCY9, PDE6A, PDE4D, PDE7B, LOC461041, ADCY2, PDE6D, PDE9A, PDE2A, PDE6G, PDE6H, PDE5A, CAMK2A, GRIN2D, ADCY8, PRKACA, PDE8A, ADCY10, ADCY6, GRIN1, CHRNA7, PDE1B, PDE10A, PDE11A, PDE4A, ADORA2A, PRKG1, ADCY5, PDE7A, GRIA1, PDE1A, PPP1R1B, DRD2, PDE4B, ADCY7, GUCY1A2, GUCY1B1, GUCY1A1

Compounds: AMP (HMDB0003540), L-Glutamate (CHEBI:16015), GTP (CHEBI:37565), Calcium (HMDB0000464), Cyclic GMP (HMDB0001314), GMP (HMDB0001397), Nitric oxide (HMDB0003378), Rolipram (CHEBI:104872), Caffeine (HMDB0001847), Cilostazol (HMDB0015297), Dopamine (HMDB0000073), Sildenafil (HMDB0005039), Cyclic AMP (HMDB0000058)

Linked pathways: Sildenafil treatment
Diagram labels: frontal cortex; synaptic gap; glutamergic neuron; neuron; nucleus; NMDA receptor; Dopamine receptor D1; dopamergic neuron from substantia nigra pars compacta (SNc) and/or ventral tegmental area; Dopamine receptor D2; PDEs; AMPA receptor; A2A; Guanylat cyclases (GC) (soluble); Adenylat cyclases (AC); nAChR (nicotine alpha 7 receptor); striatal interneuron; spiny neuron D2 indirect pathway; spiny neuron D1 direct pathway; nucleus accumbens/caudate-putamen
Notes on components:
- PDE5A: Also known as PDE5A [uniprot:O76074]
- GUCY1B1: Also known as GUCY1B3 [uniprot:Q02153].
- GUCY1A1: Also known as GUCY1A3 [uniprot:Q02108].
References:
- Kitabchi AE et al. (1971) Steroidogenesis in isolated adrenal cells of rat. II. Effect of caffeine on ACTH and cyclic nucleotide-induced steroidogenesis and its relation to cyclic nucleotide phosphodiesterase (PDE). vBiochem Biophys Res Commun.. PMID 4331040
- Loughney K et al. (1998) Isolation and characterization of cDNAs encoding PDE5A, a human cGMP-binding, cGMP-specific 3',5'-cyclic nucleotide phosphodiesterase. Gene. PMID 9714779
- Khairallah M et al. (2008) Sildenafil and cardiomyocyte-specific cGMP signaling prevent cardiomyopathic changes associated with dystrophin deficiency. Proc Natl Acad Sci U S A.. PMID 18474859
- Kern A et al. (2015) Hippocampal Dopamine/DRD1 Signaling Dependent on the Ghrelin Receptor. Cell. PMID 26590421
- Heckman PR et al. . PMID 27037577
- Minami N et al. (1997) Inhibition of shear stress-induced platelet aggregation by cilostazol, a specific inhibitor of cGMP-inhibited phosphodiesterase, in vitro and ex vivo. Life Sci.. PMID 9416770